One subsystem of EMBL GEMs Roseovarius halotolerans CECT 8110, a genome-scale metabolic model of Roseovarius halotolerans CECT 8110: 3 reactions and 2 genes.
The model file names no subsystems; reactions are grouped by the subsystem or pathway that their identifiers have in BiGG, VMH, KEGG or MetaCyc, so a group may be only a fragment of its pathway.

- DCMP + H+ + H2O <=> DUMP + Ammonium in the cytosol. DCMP deaminase (EC 3.5.4.12), encoded by WP_085817769.1.
- DUMP + H+ + 5,10-Methylenetetrahydrofolate + NADPH => DTMP + NADP+ + 5,6,7,8-Tetrahydrofolate in the cytosol. Thymidylate synthase (FAD dependent) (EC 2.1.1.148), encoded by WP_085818045.1.
- ITP + Uridine => H+ + IDP + UMP in the cytosol. Uridine kinase (ITP:Uridine) (EC 2.7.1.48), no gene assigned.

Subsystem: Pyrimidine metabolism